# Protein biosynthesis > organelle machinery > mitochondrial ribosome > mitochondrial ribosome-associated proteins > ribosome biogenesis GTPase (SIN2)

Organism: Hordeum vulgare
Source: MapMan bin assignment (PLAZA 5.0)

Genes assigned to this bin (1):
- Horvu_MOREX_5H01G014700

Identifier: 17.7.1.3.3
Parent bin: Protein biosynthesis > organelle machinery > mitochondrial ribosome > mitochondrial ribosome-associated proteins
